Organism: Pneumocystis carinii B80. Proteins placed by automatic annotation (unreviewed entries).

Other members. Genes: T552_03540 (A0A0W4ZB86), T552_02339 (A0A0W4ZG67)

Pathway: selenocysteinyl-tRNA(Sec) biosynthesis (aminoacyl-trna biosynthesis) in Pneumocystis carinii B80.
